Organism: Liparis tanakae. Proteins placed by automatic annotation (unreviewed entries).

Sub-pathway: protein N(6)-(lipoyl)lysine from octanoyl-[acyl-carrier-protein]
Step 1 of 2: lipoyl(octanoyl) transferase (EC 2.3.1.181). Genes: lipt2 (EYF80_062979, A0A4Z2EEA3)
  octanoyl-[ACP] + L-lysyl-[protein] = N(6)-octanoyl-L-lysyl-[protein] + holo-[ACP] + H(+) [RHEA:17665]
Step 2 of 2: lipoyl synthase (EC 2.8.1.8). Genes: lias (EYF80_020392, A0A4Z2HUZ6)
  [[Fe-S] cluster scaffold protein carrying a second [4Fe-4S](2+) cluster] + N(6)-octanoyl-L-lysyl-[protein] + 2 oxidized [2Fe-2S]-[ferredoxin] + 2 S-adenosyl-L-methionine + 4 H(+) = [[Fe-S] cluster scaffold protein] + N(6)-[(R)-dihydrolipoyl]-L-lysyl-[protein] + 4 Fe(3+) + 2 hydrogen sulfide + 2 5'-deoxyadenosine + 2 L-methionine + 2 reduced [2Fe-2S]-[ferredoxin] [RHEA:16585]

Pathway: protein lipoylation via endogenous pathway (protein modification) in Liparis tanakae.
